XMP biosynthesis via de novo pathway in Thiomicrospira cyclica ALM1

Class: Purine metabolism. Proteins placed by automatic annotation (unreviewed entries).

Sub-pathway: XMP from IMP
Step 1 of 1: IMP dehydrogenase (EC 1.1.1.205). Genes: guaB (Thicy_0454, F6DBB9)
  IMP + NAD(+) + H2O = XMP + NADH + H(+) [RHEA:11708]
